One subsystem of 2763659.3 (emmamglass/ProbioticsAndWomensHealth), a genome-scale metabolic model of Fumia xinanensis: 13 reactions and 15 genes.
The model file names no subsystems; reactions are grouped by the subsystem or pathway that their identifiers have in BiGG, VMH, KEGG or MetaCyc, so a group may be only a fragment of its pathway.
The model names genes by KEGG entries, such as ral:Rumal_0496. These are probably homologs, not this organism's own genes.

1. Acetolactate Synthase, EC 2.2.1.6
   2 Pyruvate + H+ => ALCTT + CO2  (cytosol)
   Genes: ral:Rumal_0496 or rbp:B6259_01630 or esu:EUS_04110 or rbp:B6259_01625

2. 2,3-Dihydroxy-3-Methylbutanoate:Nadp+ Oxidoreductase (Isomerizing), EC 1.1.1.86
   NADPH + H+ + ALCTT <=> 2,3-Dihydroxy-isovalerate + NADP  (cytosol)
   Genes: bfi:CIY_17000

3. 2,3-Dihydroxy-3-methylbutanoate hydro-lyase, EC 4.2.1.9
   2,3-Dihydroxy-isovalerate => H2O + 3-Methyl-2-oxobutanoate  (cytosol)
   Genes: ruj:E5Z56_03605

4. CoA:apo-[acyl-carrier-protein] pantetheinephosphotransferase, EC 2.7.8.-, 2.7.8.7
   apo-ACP + CoA <=> Adenosine 3-5-bisphosphate + ACP  (cytosol)
   Genes: lacy:A4V08_33050 or amij:EQM06_04815

5. ATP:pantothenate 4'-phosphotransferase, EC 2.7.1.33, 2.7.1.34
   Pantetheine + ATP <=> Phosphopantetheine + ADP + H+  (cytosol)
   Genes: rob:CK5_30440

6. Pantetheine-Phosphate Adenylyltransferase, EC 2.7.7.3
   Phosphopantetheine + ATP => Dephospho-CoA + PPi  (cytosol)
   Genes: rus:RBI_I00464

7. Dephospho-CoA nucleotidohydrolase, EC 3.6.1.9
   H2O + Dephospho-CoA <=> AMP + 2 H+ + Phosphopantetheine  (cytosol)
   Genes: kge:TQ33_1475

8. Dephospho-Coa Kinase, EC 2.7.1.24
   ATP + Dephospho-CoA => ADP + CoA + H+  (cytosol)
   Genes: orn:DV701_05705 or capr:EQM14_06810

9. ATP:pantothenate 4'-phosphotransferase, EC 2.7.1.33
   N-Pantothenoylcysteine + ATP <=> ADP + H+ + (R)-4'-Phosphopantothenoyl-L-cysteine  (cytosol)
   Genes: rob:CK5_30440

10. N-[(R)-4'-Phosphopantothenoyl]-L-cysteine carboxy-lyase, EC 4.1.1.36
   (R)-4'-Phosphopantothenoyl-L-cysteine + H+ => CO2 + Phosphopantetheine  (cytosol)
   Genes: ast:Asulf_00329 or rum:CK1_06150

11. ATP:pantothenate 4-phosphotransferase
   PAN [extracellular] + H2O [cytosol] + ATP [cytosol] => ADP [cytosol] + Phosphate [cytosol] + H+ [cytosol] + PAN [cytosol]

12. ATP:pantothenate 4'-phosphotransferase, EC 2.7.1.33
   PAN + ATP <=> ADP + H+ + 4-phosphopantothenate  (cytosol)
   Genes: rob:CK5_30440

13. (R)-4'-Phosphopantothenate:L-Cysteine Ligase, EC 6.3.2.5
   4-phosphopantothenate + CTP + L-Cysteine => PPi + CMP + 2 H+ + (R)-4'-Phosphopantothenoyl-L-cysteine  (cytosol)
   Genes: ast:Asulf_00329 or rum:CK1_06150

Subsystem: Pantothenate and CoA biosynthesis